Organism: Neisseria meningitidis MC58, genome GCF_000008805.1 (Betaproteobacteria); 9 of 18 orthologous groups of one pathway present.

- Glk, Glucokinase (COG0837; EC 2.7.1.2): NMB_RS07215 (WP_002216974.1, 328 aa)
  D-glucose + ATP = D-glucose 6-phosphate + ADP + H(+)
- Pgi, Glucose-6-phosphate isomerase (COG0166; EC 5.3.1.9): NMB_RS01755 (WP_002224874.1, 547 aa), NMB_RS07205 (WP_002225136.1, 548 aa)
  alpha-D-glucose 6-phosphate = beta-D-fructose 6-phosphate
- Fba, Fructose bisphosphate aldolase, class II (COG0191; EC 4.1.2.13): NMB_RS09740 (WP_002225784.1, 354 aa)
  beta-D-fructose 1,6-bisphosphate = D-glyceraldehyde 3-phosphate + dihydroxyacetone phosphate
- TpiA, Triosephosphate isomerase (COG0149; EC 5.3.1.1): NMB_RS09820 (WP_002223048.1, 257 aa)
  D-glyceraldehyde 3-phosphate = dihydroxyacetone phosphate
- GapA, Glyceraldehyde-3-phosphate dehydrogenase (COG0057; EC 1.2.1.12): NMB_RS01080 (WP_002236620.1, 343 aa), NMB_RS11265 (WP_010981034.1, 334 aa)
  D-glyceraldehyde 3-phosphate + phosphate + NAD(+) = (2R)-3-phospho-glyceroyl phosphate + NADH + H(+)
- Pgk, 3-phosphoglycerate kinase (COG0126; EC 2.7.2.3): NMB_RS00050 (WP_002225754.1, 403 aa)
  (2R)-3-phosphoglycerate + ATP = (2R)-3-phospho-glyceroyl phosphate + ADP
- GpmA, Phosphoglycerate mutase, BPG-dependent (COG0588; EC 5.4.2.11): NMB_RS08360 (WP_002225017.1, 227 aa)
  (2R)-2-phosphoglycerate = (2R)-3-phosphoglycerate
- Eno, Enolase (COG0148; EC 4.2.1.11): NMB_RS06685 (WP_002222383.1, 428 aa)
  (2R)-2-phosphoglycerate = phosphoenolpyruvate + H2O
- PykF, Pyruvate kinase (COG0469; EC 2.7.1.40): NMB_RS00485 (WP_002221820.1, 490 aa)
  pyruvate + ATP = phosphoenolpyruvate + ADP + H(+)
Not found in this genome: Hxk (COG5026), OxdD (COG2140), PfkA (COG0205), RbsK (COG0524), Pfk2 (COG4809), Fba1 (COG3588), FbaB (COG1830), GpmI (COG0696), ApgM (COG3635)

Pathway or system: Glycolysis.
